Organism: Dictyocaulus viviparus. Proteins placed by automatic annotation (unreviewed entries).

Member: deoxyhypusine monooxygenase (EC 1.14.99.29). Genes: DICVIV_03448 (A0A0D8Y2P2)
  [eIF5A protein]-deoxyhypusine + AH2 + O2 = [eIF5A protein]-hypusine + A + H2O [RHEA:14101]

Pathway: eIF5A hypusination (protein modification) in Dictyocaulus viviparus.
